Organism: Halanaerobium salsuginis. Proteins placed by automatic annotation (unreviewed entries).

Sub-pathway: CoA from (R)-pantothenate
Step 1 of 5: pantothenate kinase (EC 2.7.1.33). Genes: coaX (SAMN02983006_02090, A0A1I4KRX5)
  (R)-pantothenate + ATP = (R)-4'-phosphopantothenate + ADP + H(+) [RHEA:16373]
Step 3 of 5: phosphopantothenoylcysteine decarboxylase (EC 4.1.1.36); phosphopantothenate--cysteine ligase (CTP) (EC 6.3.2.5). Genes: coaBC (SAMN02983006_00750, A0A1I4GI33)
  N-[(R)-4-phosphopantothenoyl]-L-cysteine + H(+) = (R)-4'-phosphopantetheine + CO2 [RHEA:16793]
  (R)-4'-phosphopantothenate + L-cysteine + CTP = N-[(R)-4-phosphopantothenoyl]-L-cysteine + CMP + diphosphate + H(+) [RHEA:19397]
Step 4 of 5: pantetheine-phosphate adenylyltransferase (EC 2.7.7.3). Genes: coaD (SAMN02983006_00007, A0A1I4EJ33)
  (R)-4'-phosphopantetheine + ATP + H(+) = 3'-dephospho-CoA + diphosphate [RHEA:19801]
Step 5 of 5: dephospho-CoA kinase (EC 2.7.1.24). Genes: coaE (SAMN02983006_00929, A0A1I4H2V8)
  3'-dephospho-CoA + ATP = ADP + CoA + H(+) [RHEA:18245]

Pathway: coenzyme A biosynthesis (cofactor biosynthesis) in Halanaerobium salsuginis.
